Organism: Phyllostachys heterocycla
Source: PlantRegMap
Method: promoter scan with the factor's binding motif, no further support

Genes with the motif in their promoter (1122):
PH01001713G0090, PH01000404G0720, PH01000305G0200, PH01264382G0010, PH01000332G0520, PH01000385G0300, PH01004059G0010, PH01000404G0140, PH01000138G1180, PH01000094G0260, PH01002550G0070, PH01000309G0470, PH01000765G0700, PH01003166G0160, PH01000804G0400, PH01000603G0940, PH01003734G0130, PH01000050G0080, PH01002638G0070, PH01001068G0360, PH01000316G0910, PH01000502G0390, PH01000511G0680, PH01006313G0040, PH01002245G0380,
PH01003531G0140, PH01000352G0050, PH01000240G0370, PH01000309G1160, PH01000438G0510, PH01005174G0050, PH01004448G0100, PH01000220G0050, PH01000225G0190, PH01000444G0400, PH01002132G0160, PH01000540G0640, PH01000123G1510, PH01000204G0450, PH01001090G0620, PH01003482G0160, PH01000332G1150, PH01000784G0440, PH01000576G0170, PH01001259G0190, PH01003145G0170, PH01000002G2920, PH01004804G0080, PH01001366G0480, PH01000673G0150,
PH01001308G0580, PH01000974G0440, PH01004883G0100, PH01000133G1360, PH01001050G0360, PH01000358G0110, PH01001927G0010, PH01007432G0010, PH01000369G0400, PH01000901G0490, PH01001247G0380, PH01000536G0430, PH01003267G0140, PH01000012G0660, PH01000915G0190, PH01000070G1710, PH01000186G0280, PH01000337G0560, PH01002273G0100, PH01000072G0300, PH01000963G0140, PH01000306G1180, PH01001497G0170, PH01004659G0040, PH01001378G0110,
PH01000300G1100, PH01157543G0010, PH01000750G0750, PH01000378G0710, PH01000747G0440, PH01000455G0220, PH01031446G0010, PH01005896G0050, PH01004399G0050, PH01002302G0280, PH01004749G0070, PH01000642G0590, PH01000578G0460, PH01000663G0330, PH01001314G0550, PH01003602G0100, PH01000144G1010, PH01000291G0280, PH01001814G0130, PH01000081G0220, PH01001795G0440, PH01000436G0300, PH01001175G0230, PH01276401G0010, PH01000224G0470,
PH01000436G0040, PH01001656G0300, PH01000818G0220, PH01001460G0110, PH01000246G0410, PH01001262G0410, PH01000028G1110, PH01000198G0380, PH01260002G0010, PH01001928G0090, PH01000780G0520, PH01000172G0370, PH01000991G0440, PH01003109G0070, PH01002157G0140, PH01198176G0010, PH01001892G0210, PH01003670G0030, PH01001458G0010, PH01002854G0250, PH01000238G0530, PH01000000G6020, PH01001769G0230, PH01001205G0160, PH01001548G0080,
PH01001572G0220, PH01000042G1590, PH01000064G1200, PH01001307G0280, PH01003693G0060, PH01000191G1280, PH01001044G0070, PH01002082G0040, PH01001235G0510, PH01002764G0170, PH01001783G0090, PH01075191G0010, PH01000004G0400, PH01001679G0420, PH01000836G0720, PH01000753G0020, PH01004292G0050, PH01000047G0010, PH01002809G0030, PH01000049G0830, PH01000238G0930, PH01001285G0430, PH01159726G0010, PH01000226G0990, PH01002069G0200,
PH01000012G1330, PH01000777G0470, PH01000034G0410, PH01000716G0790, PH01000177G1220, PH01000588G0680, PH01000836G0100, PH01000000G2970, PH01022811G0010, PH01000430G0610, PH01000107G0690, PH01007292G0010, PH01003662G0180, PH01009771G0010, PH01000062G0610, PH01175679G0010, PH01001300G0350, PH01002537G0190, PH01005411G0070, PH01000410G1010, PH01000048G0570, PH01001976G0230, PH01000049G2290, PH01001011G0070, PH01004212G0070,
PH01000537G0750, PH01001104G0490, PH01004875G0030, PH01000362G1190, PH01008628G0020, PH01003231G0200, PH01002204G0220, PH01000216G1200, PH01003184G0080, PH01003810G0080, PH01000291G0340, PH01030092G0010, PH01000058G1140, PH01001830G0370, PH01000386G1060, PH01000643G0180, PH01002204G0210, PH01002961G0180, PH01000343G0880, PH01002593G0060, PH01001681G0050, PH01003053G0120, PH01000266G0500, PH01000024G1360, PH01000343G0910,
PH01000543G0180, PH01000728G0320, PH01000878G0400, PH01000374G0830, PH01085544G0010, PH01005035G0020, PH01001261G0490, PH01003510G0200, PH01000413G0890, PH01000017G2520, PH01049243G0010, PH01004159G0100, PH01004147G0070, PH01002371G0090, PH01002819G0060, PH01003149G0220, PH01000578G0050, PH01005526G0030, PH01000154G0910, PH01000309G1120, PH01000171G0690, PH01001213G0390, PH01027760G0010, PH01000623G0700, PH01000349G0440,
PH01002033G0310, PH01001075G0390, PH01001575G0320, PH01000461G0090, PH01000599G0590, PH01005560G0080, PH01006766G0040, PH01001664G0150, PH01000317G0970, PH01000065G1130, PH01000433G0680, PH01001117G0120, PH01001571G0050, PH01002506G0140, PH01000365G0320, PH01001343G0230, PH01000243G0160, PH01001019G0530, PH01001478G0020, PH01000499G0210, PH01000413G0150, PH01001816G0250, PH01002424G0260, PH01000698G0140, PH01000349G0370,
PH01001127G0210, PH01000546G0830, PH01001731G0460, PH01003664G0130, PH01000848G0250, PH01000005G1530, PH01004350G0100, PH01056526G0010, PH01003578G0170, PH01000015G1970, PH01000196G0550, PH01002426G0230, PH01000509G0810, PH01000335G1110, PH01000119G1130, PH01003683G0160, PH01000055G1560, PH01001621G0360, PH01000321G0310, PH01000144G1560, PH01013299G0010, PH01000209G0400, PH01000523G0700, PH01000147G0110, PH01001866G0440,
PH01005377G0020, PH01000009G0420, PH01004171G0020, PH01239508G0010, PH01014665G0010, PH01000690G0410, PH01002537G0110, PH01000333G0620, PH01000157G1470, PH01000161G0100, PH01047573G0010, PH01000230G0740, PH01000332G1000, PH01001370G0510, PH01003107G0020, PH01000164G0500, PH01000438G0120, PH01001243G0540, PH01001836G0160, PH01000043G0510, PH01000014G0030, PH01004822G0050, PH01001037G0390, PH01001737G0120, PH01002400G0030,
PH01001276G0430, PH01000468G0710, PH01005112G0010, PH01000036G1260, PH01002657G0020, PH01001543G0160, PH01000006G2400, PH01001488G0320, PH01004024G0040, PH01004012G0050, PH01001288G0050, PH01002238G0330, PH01000098G0880, PH01000804G0590, PH01000599G0370, PH01000391G0010, PH01134634G0010, PH01003429G0140, PH01001722G0380, PH01000947G0360, PH01002350G0220, PH01243276G0010, PH01000080G0540, PH01000802G0390, PH01001339G0220,
PH01002223G0190, PH01000391G0700, PH01002452G0060, PH01000036G1880, PH01003316G0140, PH01000737G0540, PH01000432G0200, PH01000053G0400, PH01000880G0130, PH01000047G0140, PH01000140G0680, PH01002938G0140, PH01000173G0470, PH01000026G0720, PH01002916G0210, PH01000097G0170, PH01000004G0480, PH01000565G0230, PH01000027G1530, PH01000533G0950, PH01000250G0010, PH01002498G0280, PH01001004G0040, PH01000106G1510, PH01001327G0100,
PH01002820G0150, PH01000020G2230, PH01001088G0320, PH01106225G0010, PH01002526G0340, PH01000009G2460, PH01001500G0090, PH01006595G0030, PH01000803G0690, PH01003796G0120, PH01000077G0060, PH01000487G0320, PH01003422G0200, PH01001737G0300, PH01003526G0050, PH01001060G0120, PH01000936G0480, PH01003097G0160, PH01001465G0060, PH01001543G0210, PH01001811G0140, PH01000068G1550, PH01000194G0680, PH01000336G0710, PH01000933G0360,
PH01000000G0410, PH01000431G0850, PH01000076G0930, PH01000390G0850, PH01000276G1300, PH01000924G0360, PH01000050G0570, PH01000782G0570, PH01000376G0290, PH01000791G0180, PH01002007G0190, PH01002951G0220, PH01000111G1510, PH01000098G1880, PH01001635G0290, PH01000254G0720, PH01000245G0870, PH01000227G0560, PH01004130G0180, PH01000225G0700, PH01000323G0330, PH01000458G0270, PH01089941G0010, PH01045682G0010, PH01002211G0190,
PH01000972G0330, PH01000121G0990, PH01000165G0660, PH01000509G0650, PH01000282G0550, PH01000061G0800, PH01002169G0400, PH01001370G0090, PH01000016G0550, PH01000003G1900, PH01001948G0190, PH01001233G0470, PH01000044G1500, PH01002002G0280, PH01000081G0810, PH01005784G0010, PH01000044G1510, PH01000457G0580, PH01001365G0540, PH01001615G0130, PH01003460G0040, PH01000423G0870, PH01003664G0140, PH01001587G0250, PH01000397G0370,
PH01226593G0010, PH01000237G0810, PH01000014G1100, PH01001435G0030, PH01000005G1580, PH01000057G1110, PH01010875G0010, PH01000775G0170, PH01000572G0690, PH01000110G0570, PH01000570G0290, PH01017692G0010, PH01234973G0010, PH01000012G2690, PH01003429G0030, PH01000003G2320, PH01000254G0110, PH01002611G0200, PH01154840G0010, PH01000088G1340, PH01000428G0040, PH01000617G0440, PH01000517G0790, PH01000212G0510, PH01001109G0290,
PH01001052G0300, PH01001246G0430, PH01003370G0100, PH01000599G0790, PH01001490G0300, PH01001759G0250, PH01044240G0010, PH01000041G0700, PH01000569G0160, PH01024445G0010, PH01002029G0030, PH01000785G0670, PH01001556G0330, PH01000855G0420, PH01000040G0880, PH01003145G0180, PH01046747G0010, PH01000256G0650, PH01000169G0460, PH01000581G0530, PH01000463G0920, PH01000074G0790, PH01000259G0540, PH01001817G0120, PH01003062G0140,
PH01000397G0420, PH01000165G1080, PH01000656G0720, PH01002078G0040, PH01000303G0040, PH01000822G0090, PH01000103G0860, PH01000553G0160, PH01000613G0470, PH01000570G0850, PH01003192G0220, PH01000464G0270, PH01000687G0760, PH01000075G0690, PH01005309G0080, PH01002404G0160, PH01000300G0110, PH01000178G0170, PH01000042G0620, PH01000235G0970, PH01000649G0100, PH01000566G0860, PH01000542G0140, PH01001155G0480, PH01000124G0860,
PH01000216G0990, PH01000010G1070, PH01000363G1010, PH01000165G0160, PH01000116G0780, PH01002061G0050, PH01004961G0060, PH01000133G1190, PH01000065G0660, PH01001851G0170, PH01000440G0110, PH01000210G0760, PH01000432G0030, PH01003437G0040, PH01001064G0640, PH01001543G0480, PH01001608G0280, PH01262588G0010, PH01000055G0980, PH01000243G0010, PH01000271G1000, PH01000002G3940, PH01000013G2600, PH01002187G0150, PH01000795G0130,
PH01003187G0090, PH01000287G1130, PH01002921G0110, PH01000050G0850, PH01003449G0120, PH01001339G0280, PH01007972G0020, PH01000763G0250, PH01000439G0530, PH01005724G0020, PH01000120G0030, PH01009178G0010, PH01000914G0720, PH01004134G0090, PH01004004G0070, PH01000541G0760, PH01002374G0150, PH01000068G0170, PH01000268G0540, PH01001493G0410, PH01002217G0270, PH01000578G0740, PH01000259G0350, PH01001688G0350, PH01001163G0190,
PH01000019G0030, PH01001789G0300, PH01000021G1440, PH01000158G1230, PH01003460G0140, PH01004358G0090, PH01005955G0080, PH01000895G0220, PH01002976G0070, PH01000181G0680, PH01000429G0950, PH01003943G0110, PH01000010G0730, PH01000725G0500, PH01000949G0510, PH01003345G0100, PH01003496G0220, PH01003409G0200, PH01003190G0060, PH01000055G1350, PH01000083G1390, PH01002440G0030, PH01001077G0290, PH01001253G0160, PH01001650G0130,
PH01161603G0010, PH01004334G0100, PH01004445G0010, PH01001328G0610, PH01000330G0270, PH01001963G0190, PH01002224G0040, PH01000985G0370, PH01000253G0060, PH01001668G0200, PH01000320G0990, PH01002012G0310, PH01001936G0100, PH01003064G0210, PH01007413G0040, PH01004915G0020, PH01002747G0220, PH01001300G0390, PH01001308G0330, PH01004749G0080, PH01000000G0240, PH01004134G0080, PH01001514G0130, PH01003670G0120, PH01000622G0790,
PH01001228G0390, PH01000101G0070, PH01002800G0200, PH01001485G0310, PH01001092G0280, PH01000274G0680, PH01000926G0330, PH01269312G0010, PH01000346G0230, PH01001127G0180, PH01003016G0210, PH01001030G0620, PH01001782G0180, PH01000471G0250, PH01001842G0180, PH01000152G0320, PH01002240G0150, PH01000062G0110, PH01000494G0040, PH01001197G0190, PH01000009G1900, PH01002157G0270, PH01002323G0320, PH01000597G0630, PH01000057G1950,
PH01000222G1310, PH01000014G0610, PH01000233G1040, PH01002864G0040, PH01001155G0410, PH01022927G0010, PH01000182G1280, PH01000336G0640, PH01001913G0150, PH01006376G0030, PH01000052G0880, PH01000548G0610, PH01005976G0040, PH01000737G0320, PH01002002G0100, PH01000996G0330, PH01000312G1120, PH01002168G0300, PH01005519G0060, PH01001390G0150, PH01000025G0810, PH01000305G1060, PH01000302G0960, PH01003237G0170, PH01003618G0060,
PH01002667G0230, PH01000940G0040, PH01003890G0130, PH01000178G0310, PH01000001G3120, PH01002970G0210, PH01004998G0050, PH01001731G0060, PH01000140G1080, PH01001819G0320, PH01001116G0330, PH01003898G0090, PH01000848G0240, PH01000319G0030, PH01000955G0430, PH01000465G0660, PH01005914G0060, PH01000056G1590, PH01001387G0440, PH01003497G0020, PH01268895G0010, PH01000364G1150, PH01000983G0230, PH01000544G0090, PH01000290G0170,
PH01001710G0170, PH01000950G0220, PH01000000G2960, PH01000229G0570, PH01000793G0660, PH01002352G0080, PH01001382G0310, PH01000718G0330, PH01002570G0300, PH01000047G0820, PH01000662G0640, PH01000177G0620, PH01000441G0550, PH01001996G0380, PH01000778G0770, PH01001999G0060, PH01004610G0140, PH01001606G0050, PH01000278G0190, PH01001305G0030, PH01000754G0680, PH01003524G0070, PH01264417G0010, PH01000063G1910, PH01000248G0210,
PH01000026G0180, PH01000397G0970, PH01004202G0070, PH01002253G0270, PH01000552G0250, PH01000491G0110, PH01000190G0650, PH01001525G0180, PH01156540G0010, PH01005464G0060, PH01000469G0150, PH01000866G0070, PH01002369G0270, PH01000554G0460, PH01000069G1630, PH01000620G0190, PH01003081G0050, PH01000127G0540, PH01000017G2410, PH01000002G3860, PH01002058G0060, PH01000190G1360, PH01003848G0010, PH01000215G0530, PH01265997G0010,
PH01000038G0510, PH01000382G1050, PH01002407G0140, PH01003236G0100, PH01002091G0300, PH01000509G0640, PH01001120G0450, PH01001450G0190, PH01003184G0130, PH01002734G0090, PH01000438G0400, PH01002050G0070, PH01001237G0010, PH01001103G0240, PH01000668G0720, PH01001984G0110, PH01000893G0390, PH01000309G0650, PH01000380G0220, PH01003008G0170, PH01000277G0160, PH01001168G0540, PH01001990G0350, PH01000530G0690, PH01001940G0220,
PH01000258G1040, PH01000799G0120, PH01000048G0900, PH01002383G0120, PH01000004G2190, PH01000679G0470, PH01001758G0360, PH01002444G0270, PH01004857G0110, PH01000038G1340, PH01088680G0010, PH01000382G0430, PH01000001G2640, PH01003049G0180, PH01000067G0320, PH01001214G0300, PH01000003G0960, PH01001052G0380, PH01000211G0240, PH01000597G0720, PH01003208G0230, PH01003413G0250, PH01000762G0340, PH01000135G1480, PH01001333G0360,
PH01007191G0040, PH01002048G0180, PH01000664G0270, PH01001678G0300, PH01000644G0540, PH01001159G0150, PH01001065G0270, PH01000309G0690, PH01001363G0270, PH01004094G0100, PH01001064G0600, PH01004328G0130, PH01000356G0010, PH01000062G0620, PH01000068G1890, PH01000991G0140, PH01000209G0910, PH01000400G0580, PH01000078G2040, PH01001902G0010, PH01000265G1130, PH01002571G0210, PH01000670G0270, PH01000985G0560, PH01000608G0290,
PH01000822G0360, PH01001556G0320, PH01001514G0210, PH01001319G0320, PH01001756G0250, PH01000041G2150, PH01006110G0040, PH01000141G0120, PH01000104G1110, PH01000199G0890, PH01000300G0510, PH01000642G0230, PH01000289G0880, PH01003482G0100, PH01000010G0740, PH01000182G0560, PH01003118G0100, PH01000904G0010, PH01001502G0010, PH01001385G0280, PH01000397G0740, PH01004986G0080, PH01007419G0040, PH01000581G0840, PH01000239G1090,
PH01000490G1060, PH01000250G0470, PH01001808G0390, PH01000000G2180, PH01000210G0740, PH01000410G0020, PH01001996G0040, PH01001006G0010, PH01003093G0110, PH01000513G0380, PH01000742G0540, PH01000376G0960, PH01002691G0060, PH01004245G0140, PH01000290G0630, PH01001343G0300, PH01003023G0160, PH01001116G0310, PH01001178G0340, PH01000784G0510, PH01000625G0660, PH01001899G0070, PH01000775G0210, PH01000176G0540, PH01001817G0240,
PH01000036G1580, PH01011203G0010, PH01093283G0010, PH01002416G0140, PH01001391G0440, PH01000502G0600, PH01001857G0220, PH01000871G0540, PH01000335G0720, PH01001321G0350, PH01000660G0570, PH01000397G0840, PH01000464G0350, PH01001326G0560, PH01000026G0210, PH01000057G1690, PH01000079G1620, PH01003130G0150, PH01000355G1080, PH01000371G0540, PH01001514G0070, PH01000040G1390, PH01001016G0480, PH01000317G0730, PH01002083G0140,
PH01000616G0160, PH01001689G0140, PH01159786G0010, PH01000162G0340, PH01005993G0010, PH01000418G0440, PH01158075G0010, PH01001546G0380, PH01000203G0790, PH01000670G0190, PH01002132G0070, PH01002124G0110, PH01000122G1280, PH01003247G0010, PH01004449G0040, PH01000710G0710, PH01000548G0300, PH01000699G0280, PH01000032G1870, PH01000045G0710, PH01000040G1720, PH01000103G0560, PH01021243G0010, PH01001376G0250, PH01002110G0080,
PH01000552G0300, PH01084788G0010, PH01005189G0020, PH01003943G0060, PH01000948G0120, PH01002814G0230, PH01000138G0640, PH01000530G0600, PH01088092G0010, PH01004055G0210, PH01000159G1140, PH01001139G0250, PH01000339G0020, PH01001745G0260, PH01002524G0210, PH01000253G0720, PH01151607G0010, PH01000033G0840, PH01002447G0130, PH01000727G0010, PH01003954G0110, PH01003894G0070, PH01001943G0290, PH01001438G0420, PH01001137G0460,
PH01006529G0050, PH01021376G0010, PH01001943G0150, PH01000014G2300, PH01003368G0120, PH01001079G0490, PH01000094G1140, PH01000742G0510, PH01002804G0240, PH01004449G0050, PH01000295G0710, PH01005400G0030, PH01001434G0510, PH01000092G0550, PH01002101G0340, PH01001232G0170, PH01004288G0150, PH01001240G0390, PH01277904G0010, PH01002213G0250, PH01000230G0210, PH01014988G0010, PH01000759G0680, PH01000055G2000, PH01000053G2220,
PH01000044G1200, PH01000309G0180, PH01003879G0070, PH01000895G0300, PH01000336G0700, PH01001166G0570, PH01000604G0660, PH01001225G0350, PH01000364G0880, PH01002329G0250, PH01000492G0220, PH01001599G0330, PH01000034G1230, PH01000765G0010, PH01000008G0920, PH01002164G0210, PH01003231G0190, PH01000329G1150, PH01000081G0570, PH01000992G0570, PH01000887G0040, PH01001336G0010, PH01000172G0740, PH01000985G0480, PH01004567G0030,
PH01002824G0050, PH01000292G0060, PH01002569G0330, PH01000105G0910, PH01000164G0270, PH01001442G0110, PH01000317G0700, PH01000791G0600, PH01000562G0770, PH01000291G0960, PH01001446G0210, PH01000204G0780, PH01005559G0080, PH01000591G0920, PH01004401G0050, PH01000186G0040, PH01001260G0160, PH01000630G0120, PH01001805G0050, PH01001710G0260, PH01000245G0940, PH01001720G0320, PH01000759G0450, PH01003832G0080, PH01002959G0130,
PH01002400G0020, PH01007114G0040, PH01000781G0620, PH01000620G0350, PH01000002G2300, PH01000362G0790, PH01000080G0960, PH01000049G1950, PH01002374G0100, PH01002809G0260, PH01003123G0070, PH01001045G0070, PH01003539G0030, PH01003158G0120, PH01001232G0160, PH01000057G1960, PH01001395G0030, PH01007780G0020, PH01000003G0390, PH01000328G0720, PH01002308G0350, PH01000623G0490, PH01176376G0010, PH01007678G0020, PH01000328G0650,
PH01001291G0360, PH01000016G1650, PH01001105G0490, PH01001333G0120, PH01000300G0920, PH01002206G0070, PH01000897G0530, PH01000440G0730, PH01000515G0330, PH01000565G0290, PH01001118G0310, PH01004041G0070, PH01001074G0010, PH01001070G0650, PH01002178G0110, PH01253026G0010, PH01005300G0060, PH01000949G0300, PH01002850G0010, PH01001891G0370, PH01000181G0350, PH01002745G0300, PH01000036G0260, PH01000026G0110, PH01000271G1020,
PH01002931G0060, PH01001053G0410, PH01000371G0630, PH01001354G0290, PH01006854G0010, PH01002326G0350, PH01000170G0490, PH01000371G0350, PH01000941G0110, PH01000230G0450, PH01000502G0910, PH01000104G1630, PH01004610G0110, PH01002107G0080, PH01000066G1550, PH01000349G0920, PH01004066G0100, PH01000228G0970, PH01001414G0030, PH01001087G0530, PH01000173G0220, PH01001327G0480, PH01004759G0150, PH01003092G0290, PH01000036G0710,
PH01000030G1490, PH01000317G0060, PH01172955G0010, PH01000506G0090, PH01004930G0010, PH01002115G0100, PH01004010G0130, PH01000377G0760, PH01000003G3560, PH01000740G0610, PH01001617G0220, PH01004020G0010, PH01000031G2660, PH01000091G0370, PH01000293G0490, PH01000133G1420, PH01000439G0880, PH01002064G0130, PH01000677G0670, PH01000820G0560, PH01000043G2100, PH01002103G0440, PH01000006G3360, PH01000742G0470, PH01000190G1350,
PH01000787G0330, PH01000458G0180, PH01001619G0180, PH01000894G0310, PH01000076G1050, PH01000036G1820, PH01000101G1130, PH01001187G0110, PH01001453G0010, PH01000612G0780, PH01002182G0120, PH01000631G0580, PH01000765G0580, PH01000465G0770, PH01000083G1160, PH01003704G0130, PH01000082G1200, PH01000157G0460, PH01000009G1450, PH01000014G0220, PH01007027G0030, PH01000180G1060

Regulon: PH01000210G0740 targets
